CDP-diacylglycerol biosynthesis in Desulfatibacillum aliphaticivorans

Class: Phospholipid metabolism. Proteins placed by automatic annotation (unreviewed entries).

Sub-pathway: CDP-diacylglycerol from sn-glycerol 3-phosphate
Step 1 of 3: glycerol-3-phosphate 1-O-acyltransferase (EC 2.3.1.15). Genes: Dalk_0959 (B8FI95)
  sn-glycerol 3-phosphate + an acyl-CoA = a 1-acyl-sn-glycero-3-phosphate + CoA [RHEA:15325]
Step 2 of 3: 1-acylglycerol-3-phosphate O-acyltransferase (EC 2.3.1.51). Genes: Dalk_3893 (B8FCG1)
  a 1-acyl-sn-glycero-3-phosphate + an acyl-CoA = a 1,2-diacyl-sn-glycero-3-phosphate + CoA [RHEA:19709]
Step 3 of 3: phosphatidate cytidylyltransferase (EC 2.7.7.41). Genes: Dalk_3160 (B8FGE1)
  a 1,2-diacyl-sn-glycero-3-phosphate + CTP + H(+) = a CDP-1,2-diacyl-sn-glycerol + diphosphate [RHEA:16229]
